8-oxo-(d)GTP detoxification II in Ectocarpus fasciculatus
Subsystem of 16bestgem Ectocarpus fasciculatus MALE, a genome-scale metabolic model of Ectocarpus fasciculatus. It holds 6 reactions and 4 genes.

1. RXN-11409
   GTP + 2 hydroxyl radical → 8-oxo-GTP + H2O  (cytosol)

2. 8-oxo-7,8-dihydroguanosine triphosphate pyrophosphatase (RXN-20667)
   8-oxo-GTP + H2O → 8-oxo-GDP + phosphate + H+  (cytosol)
   Genes: (E_fasciculatus_M_contig22_7283_1) or (E_fasciculatus_M_contig59_15142_1)

3. 8-oxo-dGDP phosphatase (RXN-14002)
   8-oxo-GDP + H2O → 8-oxo-GMP + phosphate + H+  (cytosol)
   Genes: (E_fasciculatus_M_contig423_12930_1) or (E_fasciculatus_M_contig5_13939_1)

4. RXN-11410
   dGTP + 2 hydroxyl radical → 8-oxo-dGTP + H2O  (cytosol)

5. 8-oxo-7,8-dihydroguanosine triphosphate pyrophosphatase (RXN-20666)
   8-oxo-dGTP + H2O → 8-oxo-dGDP + phosphate + H+  (cytosol)
   Genes: (E_fasciculatus_M_contig22_7283_1) or (E_fasciculatus_M_contig59_15142_1)

6. 8-oxo-dGDP phosphatase (RXN-12816)
   8-oxo-dGDP + H2O → 8-oxo-dGMP + phosphate + H+  (cytosol)
   Genes: (E_fasciculatus_M_contig423_12930_1) or (E_fasciculatus_M_contig5_13939_1)